Pectin degradation in Aspergillus neoniger CBS 115656

Class: Glycan metabolism. Proteins placed by automatic annotation (unreviewed entries).

Sub-pathway: 2-dehydro-3-deoxy-D-gluconate from pectin
Step 1 of 5: pectinesterase (EC 3.1.1.11). Genes: BO87DRAFT_367512 (A0A318Y7E2), BO87DRAFT_379157 (A0A318YBC8)
  [(1->4)-alpha-D-galacturonosyl methyl ester](n) + n H2O = [(1->4)-alpha-D-galacturonosyl](n) + n methanol + n H(+) [RHEA:22380]

Not placed at a step:
Other members. Genes: BO87DRAFT_356270 (A0A318YMF5)
